Hopanoid biosynthesis in Neobacillus bataviensis

Class: Secondary metabolite biosynthesis. Proteins placed by automatic annotation (unreviewed entries).

Other members. Genes: FB550_11994 (A0A561CM92)
